Transport in Haemophilus quentini (metagenomic species pangenome msp_1785)
Subsystem of Gut microbiome atlas model msp_1785, a genome-scale metabolic model of Haemophilus quentini (metagenomic species pangenome msp_1785). It holds 127 reactions.
The model file names no subsystems; reactions are grouped by the subsystem or pathway that their identifiers have in BiGG, VMH, KEGG or MetaCyc, so a group may be only a fragment of its pathway.

1. cytochrome-c peroxidase, EC 1.11.1.5
   2 Cytochrome c2+ [cytosol] + 2 H+ [extracellular] + H2O2 [extracellular] -> 2 Cytochrome c3+ [cytosol] + 2 H2O [extracellular]

2. Nitrite Reductase, EC 1.7.2.2
   3 methymenaquinol 7 [cytosol] + 2 H+ [extracellular] + Nitrite [extracellular] -> 3 methylmenaquinone 7 [cytosol] + NH3 [extracellular] + 2 H2O [extracellular]

3. Nitrite Reductase, EC 1.7.2.2
   3 mql7 [cytosol] + 2 H+ [extracellular] + Nitrite [extracellular] -> 3 Menaquinone 7 [cytosol] + NH3 [extracellular] + 2 H2O [extracellular]

4. t_Menaquinone 7
   Menaquinone 7 [boundary] <-> Menaquinone 7 [cytosol]

5. t_Cl
   Cl- [boundary] <-> Cl- [cytosol]

6. t_Sulfate
   Sulfate [boundary] <-> Sulfate [cytosol]

7. t_Cu2+
   Cu2+ [boundary] <-> Cu2+ [cytosol]

8. t_Mg
   Mg [boundary] <-> Mg [cytosol]

9. t_Ca2+
   Ca2+ [boundary] <-> Ca2+ [cytosol]

10. t_NH3
   NH3 [boundary] <-> NH3 [cytosol]

11. t_H2O
   H2O [boundary] <-> H2O [cytosol]

12. t_Biomass
   Biomass [boundary] <-> Biomass [cytosol]

13. t_D-Lactate
   D-Lactate [boundary] <-> D-Lactate [cytosol]

14. t_Formate
   Formate [boundary] <-> Formate [cytosol]

15. t_Nitrite
   Nitrite [boundary] <-> Nitrite [cytosol]

16. t_Phosphate
   Phosphate [boundary] <-> Phosphate [cytosol]

17. t_Propionate
   Propionate [boundary] <-> Propionate [cytosol]

18. t_O2
   O2 [boundary] <-> O2 [cytosol]

19. t_D-Glucose
   D-Glucose [boundary] <-> D-Glucose [cytosol]

20. t_CO2
   CO2 [boundary] <-> CO2 [cytosol]

21. t_Acetate
   Acetate [boundary] <-> Acetate [cytosol]

22. t_Succinate
   Succinate [boundary] <-> Succinate [cytosol]

23. t_H2S
   H2S [boundary] <-> H2S [cytosol]

24. t_Fe2
   Fe2+ [boundary] <-> Fe2+ [cytosol]

25. t_fe3
   fe3 [boundary] <-> fe3 [cytosol]

26. t_Acetaldehyde
   Acetaldehyde [boundary] <-> Acetaldehyde [cytosol]

27. t_Adenosine
   Adenosine [boundary] <-> Adenosine [cytosol]

28. t_AMP
   AMP [boundary] <-> AMP [cytosol]

29. t_BIOT
   BIOT [boundary] <-> BIOT [cytosol]

30. t_Choline
   Choline [boundary] <-> Choline [cytosol]

31. t_Cytidine
   Cytidine [boundary] <-> Cytidine [cytosol]

32. t_DAlanine
   D-Alanine [boundary] <-> D-Alanine [cytosol]

33. t_Deoxyadenosine
   Deoxyadenosine [boundary] <-> Deoxyadenosine [cytosol]

34. t_Deoxycytidine
   Deoxycytidine [boundary] <-> Deoxycytidine [cytosol]

35. t_Deoxyguanosine
   Deoxyguanosine [boundary] <-> Deoxyguanosine [cytosol]

36. t_Deoxyinosine
   Deoxyinosine [boundary] <-> Deoxyinosine [cytosol]

37. t_Deoxyuridine
   Deoxyuridine [boundary] <-> Deoxyuridine [cytosol]

38. t_DRibose
   D-Ribose [boundary] <-> D-Ribose [cytosol]

39. t_Glycerol
   Glycerol [boundary] <-> Glycerol [cytosol]

40. t_GSH
   GSH [boundary] <-> GSH [cytosol]

41. t_Guanine
   Guanine [boundary] <-> Guanine [cytosol]

42. t_H2S2O3
   H2S2O3 [boundary] <-> H2S2O3 [cytosol]

43. t_Heme
   Heme [boundary] <-> Heme [cytosol]

44. t_Homocysteine
   Homocysteine [boundary] <-> Homocysteine [cytosol]

45. t_HYXN
   HYXN [boundary] <-> HYXN [cytosol]

46. t_Inosine
   Inosine [boundary] <-> Inosine [cytosol]

47. t_LAlanine
   L-Alanine [boundary] <-> L-Alanine [cytosol]

48. t_LArginine
   L-Arginine [boundary] <-> L-Arginine [cytosol]

49. t_LAsparagine
   L-Asparagine [boundary] <-> L-Asparagine [cytosol]

50. t_LAspartate
   L-Aspartate [boundary] <-> L-Aspartate [cytosol]

51. t_LCysteine
   L-Cysteine [boundary] <-> L-Cysteine [cytosol]

52. t_LGlutamate
   L-Glutamate [boundary] <-> L-Glutamate [cytosol]

53. t_LGlutamine
   L-Glutamine [boundary] <-> L-Glutamine [cytosol]

54. t_LHistidine
   L-Histidine [boundary] <-> L-Histidine [cytosol]

55. t_LInositol
   L-Inositol [boundary] <-> L-Inositol [cytosol]

56. t_LIsoleucine
   L-Isoleucine [boundary] <-> L-Isoleucine [cytosol]

57. t_LLeucine
   L-Leucine [boundary] <-> L-Leucine [cytosol]

58. t_LLysine
   L-Lysine [boundary] <-> L-Lysine [cytosol]

59. t_LMethionine
   L-Methionine [boundary] <-> L-Methionine [cytosol]

60. t_LPhenylalanine
   L-Phenylalanine [boundary] <-> L-Phenylalanine [cytosol]

61. t_LThreonine
   L-Threonine [boundary] <-> L-Threonine [cytosol]

62. t_LTryptophan
   L-Tryptophan [boundary] <-> L-Tryptophan [cytosol]

63. t_LTyrosine
   L-Tyrosine [boundary] <-> L-Tyrosine [cytosol]

64. t_LValine
   L-Valine [boundary] <-> L-Valine [cytosol]

65. t_Maltose
   Maltose [boundary] <-> Maltose [cytosol]

66. t_Niacin
   Niacin [boundary] <-> Niacin [cytosol]

67. t_Ornithine
   Ornithine [boundary] <-> Ornithine [cytosol]

68. t_PPi
   PPi [boundary] <-> PPi [cytosol]

69. t_Pyridoxol
   Pyridoxol [boundary] <-> Pyridoxol [cytosol]

70. t_XAN
   XAN [boundary] <-> XAN [cytosol]

71. t_5Deoxyadenosine
   5'-Deoxyadenosine [boundary] <-> 5'-Deoxyadenosine [cytosol]

72. t_Acetoacetate
   Acetoacetate [boundary] <-> Acetoacetate [cytosol]

73. t_CysGly
   Cys-Gly [boundary] <-> Cys-Gly [cytosol]

74. t_Glycine
   Glycine [boundary] <-> Glycine [cytosol]

75. t_LProline
   L-Proline [boundary] <-> L-Proline [cytosol]

76. t_Methanol
   Methanol [boundary] <-> Methanol [cytosol]

77. t_NAcetylDglucosamine
   N-Acetyl-D-glucosamine [boundary] <-> N-Acetyl-D-glucosamine [cytosol]

78. t_PM
   PM [boundary] <-> PM [cytosol]

79. t_Putrescine
   Putrescine [boundary] <-> Putrescine [cytosol]

80. t_Pyridoxal
   Pyridoxal [boundary] <-> Pyridoxal [cytosol]

81. t_Riboflavin
   Riboflavin [boundary] <-> Riboflavin [cytosol]

82. t_Salicin
   Salicin [boundary] <-> Salicin [cytosol]

83. t_Spermidine
   Spermidine [boundary] <-> Spermidine [cytosol]

84. t_Sucrose
   Sucrose [boundary] <-> Sucrose [cytosol]

85. t_Thiamin
   Thiamin [boundary] <-> Thiamin [cytosol]

86. t_TRHL
   TRHL [boundary] <-> TRHL [cytosol]

87. t_Uracil
   Uracil [boundary] <-> Uracil [cytosol]

88. t_Uridine
   Uridine [boundary] <-> Uridine [cytosol]

89. t_Ursin
   Ursin [boundary] <-> Ursin [cytosol]

90. t_Mn2+
   Mn2+ [boundary] <-> Mn2+ [cytosol]

91. t_Formaldehyde
   Formaldehyde [boundary] <-> Formaldehyde [cytosol]

92. t_Fumarate
   Fumarate [boundary] <-> Fumarate [cytosol]

93. t_Oxidized glutathione
   Oxidized glutathione [boundary] <-> Oxidized glutathione [cytosol]

94. t_Adenine
   Adenine [boundary] <-> Adenine [cytosol]

95. t_4-Hydroxybenzoate
   4-Hydroxybenzoate [boundary] <-> 4-Hydroxybenzoate [cytosol]

96. t_Co2+
   Co2+ [boundary] <-> Co2+ [cytosol]

97. t_D-Glutamate
   D-Glutamate [boundary] <-> D-Glutamate [cytosol]

98. t_Nitrate
   Nitrate [boundary] <-> Nitrate [cytosol]

99. t_Chorismate
   Chorismate [boundary] <-> Chorismate [cytosol]

100. t_Folate
   Folate [boundary] <-> Folate [cytosol]

101. t_N-Acetyl-D-mannosamine
   N-Acetyl-D-mannosamine [boundary] <-> N-Acetyl-D-mannosamine [cytosol]

102. t_Siroheme
   Siroheme [boundary] <-> Siroheme [cytosol]

103. t_Ubiquinone-8
   Ubiquinone-8 [boundary] <-> Ubiquinone-8 [cytosol]

104. t_2-Oxobutyrate
   2-Oxobutyrate [boundary] <-> 2-Oxobutyrate [cytosol]

105. t_3MOP
   3MOP [boundary] <-> 3MOP [cytosol]

106. t_ABEE
   ABEE [boundary] <-> ABEE [cytosol]

107. t_Neu5Ac
   Neu5Ac [boundary] <-> Neu5Ac [cytosol]

108. t_Glycerol-3-phosphate
   Glycerol-3-phosphate [boundary] <-> Glycerol-3-phosphate [cytosol]

109. t_H+
   H+ [boundary] <-> H+ [cytosol]

110. t_indol
   indol [boundary] <-> indol [cytosol]

111. t_Nicotinamide ribonucleotide
   Nicotinamide ribonucleotide [boundary] <-> Nicotinamide ribonucleotide [cytosol]

112. t_PAN
   PAN [boundary] <-> PAN [cytosol]

113. t_Pyridoxal phosphate
   Pyridoxal phosphate [boundary] <-> Pyridoxal phosphate [cytosol]

114. t_Zn2+
   Zn2+ [boundary] <-> Zn2+ [cytosol]

115. t_1,2-Diacyl-sn-glycerol dioctadecanoyl
   1,2-Diacyl-sn-glycerol dioctadecanoyl [boundary] <-> 1,2-Diacyl-sn-glycerol dioctadecanoyl [cytosol]

116. t_meso-2,6-Diaminopimelate
   meso-2,6-Diaminopimelate [boundary] <-> meso-2,6-Diaminopimelate [cytosol]

117. t_L-Serine
   L-Serine [boundary] <-> L-Serine [cytosol]

118. t_D-Fructose
   D-Fructose [boundary] <-> D-Fructose [cytosol]

119. t_Starch
   Starch [boundary] <-> Starch [cytosol]

120. t_octanoate
   octanoate [boundary] <-> octanoate [cytosol]

121. t_Melibiose
   Melibiose [boundary] <-> Melibiose [cytosol]

122. t_Amylose
   Amylose [boundary] <-> Amylose [cytosol]

123. t_Raffinose_Melitose
   Melitose [boundary] <-> Melitose [cytosol]

124. t_Isovaleric_acid
   Isovaleric acid [boundary] <-> Isovaleric acid [cytosol]

125. t_H2O2
   H2O2 [boundary] <-> H2O2 [cytosol]

126. t_Nitric_oxide
   NO [boundary] <-> NO [cytosol]

127. t_Sulfite
   Sulfite [boundary] <-> Sulfite [cytosol]